One subsystem of AGORA2 Paeniclostridium sordellii R32668, a genome-scale metabolic model of Paeniclostridium sordellii R32668, version 2.01: 5 reactions and 5 genes.
Reactions are grouped by the subsystem they have in other AGORA2 strains.

1. Coproporphyrinogen Oxidase (O2 Required), EC 1.3.3.3
   Coproporphyrinogen III + 2 proton + O2 -> 2 Carbon dioxide + 2 Water + Protoporphyrinogen IX  (cytoplasm)
   Genes: Paeniclostridium_sordellii_R32668__.RAST.CDS.201

2. glutamate-1-semialdehyde aminotransferase, EC 5.4.3.8
   L-Glutamate 1-semialdehyde <-> 5-Amino-4-oxopentanoate  (cytoplasm)
   Genes: Paeniclostridium_sordellii_R32668__.RAST.CDS.88

3. Porphobilinogen Synthase, EC 4.2.1.24
   2 5-Amino-4-oxopentanoate -> 2 Water + proton + Porphobilinogen  (cytoplasm)
   Genes: Paeniclostridium_sordellii_R32668__.RAST.CDS.87

4. Hydroxymethylbilane Synthase, EC 2.5.1.61, 4.3.1.8
   Water + 4 Porphobilinogen -> Hydroxymethylbilane + 4 Ammonium  (cytoplasm)
   Genes: Paeniclostridium_sordellii_R32668__.RAST.CDS.85

5. Uroporphyrinogen-Iii Synthase, EC 4.2.1.75
   Hydroxymethylbilane -> Water + Uroporphyrinogen III  (cytoplasm)
   Genes: Paeniclostridium_sordellii_R32668__.RAST.CDS.86

Genes: Paeniclostridium_sordellii_R32668__.RAST.CDS.201, Paeniclostridium_sordellii_R32668__.RAST.CDS.88, Paeniclostridium_sordellii_R32668__.RAST.CDS.85, Paeniclostridium_sordellii_R32668__.RAST.CDS.87, Paeniclostridium_sordellii_R32668__.RAST.CDS.86

Subsystem: Heme synthesis